Endocytosis - Pyricularia pennisetigena
KEGG pathway ppei04144
Organism: Pyricularia pennisetigena (Eukaryotes > Fungi > Ascomycetes > Sordariomycetes)
Derived from the reference map by orthology, which does not show that the pathway is active here.
Class: Cellular Processes > Transport and catabolism

## Interactions and regulation (reference wiring, genes placed by orthology)
PpBr36_10108 [CHMP5] binds PpBr36_03857 [VPS4].
PpBr36_03857 [VPS4] binds PpBr36_07279 [VTA1].
PpBr36_04661 [CHMP7] binds PpBr36_04574 [CHMP4A_B].
PpBr36_04574 [CHMP4A_B] binds PpBr36_08313 [PDCD6IP].
PpBr36_09992 [CHMP1] binds the complex of PpBr36_03857 [VPS4] + PpBr36_07279 [VTA1] and PpBr36_03585 [CHMP2A].
PpBr36_03328 [HGS] binds PpBr36_08715 [STAM].

## Genes
PpBr36_10710: uncharacterized protein [K07941]
PpBr36_06172: uncharacterized protein [K00889; EC 2.7.1.68]
PpBr36_02623: hypothetical protein [K01115; EC 3.1.4.4]
PpBr36_03014: hypothetical protein [K01115; EC 3.1.4.4]
PpBr36_08179: hypothetical protein [K01115; EC 3.1.4.4]
PpBr36_03780: hypothetical protein [K04646]
PpBr36_03161: hypothetical protein [K11824]
PpBr36_04636: hypothetical protein [K11825]
PpBr36_07935: hypothetical protein [K11826]
PpBr36_08369: hypothetical protein [K12562]
PpBr36_00064: hypothetical protein [K12471]
PpBr36_00304: hypothetical protein [K12471]
PpBr36_07135: hypothetical protein [K12472]
PpBr36_00969: hypothetical protein [K19366]
PpBr36_01894: hypothetical protein [K10591; EC 2.3.2.26]
PpBr36_09203: uncharacterized protein [K23612]
PpBr36_10696: uncharacterized protein [K17260]
PpBr36_04343: hypothetical protein [K18584]
PpBr36_00162: hypothetical protein [K05757]
PpBr36_00372: hypothetical protein [K05758]
PpBr36_08846: hypothetical protein [K05756]
PpBr36_09379: uncharacterized protein [K05755]
PpBr36_03159: hypothetical protein [K05754]
PpBr36_07435: hypothetical protein [K03283]
PpBr36_08462: hypothetical protein [K03283]
PpBr36_06106: uncharacterized protein [K10364]
PpBr36_07676: hypothetical protein [K10365]
PpBr36_07118: hypothetical protein [K18467]
PpBr36_00405: hypothetical protein [K18466]
PpBr36_03464: hypothetical protein [K18468]
PpBr36_09347: uncharacterized protein [K17918]
PpBr36_03327: hypothetical protein [K11839; EC 3.4.19.12]
PpBr36_03840: hypothetical protein [K11866; EC 3.4.19.12]
PpBr36_01572: hypothetical protein [K07897; EC 3.6.5.2]
PpBr36_03328: hypothetical protein [K12182]
PpBr36_08715: hypothetical protein [K04705]
PpBr36_05445: hypothetical protein [K12183]
PpBr36_00545: hypothetical protein [K12184]
PpBr36_03672: hypothetical protein [K12188]
PpBr36_01222: hypothetical protein [K12190]
PpBr36_08109: hypothetical protein [K12189]
PpBr36_04574: hypothetical protein [K12194]
PpBr36_07158: hypothetical protein [K12193]
PpBr36_03585: hypothetical protein [K12191]
PpBr36_04661: hypothetical protein [K15053]
PpBr36_03857: hypothetical protein [K12196]
PpBr36_07279: hypothetical protein [K12199]
PpBr36_09992: uncharacterized protein [K12197]
PpBr36_10108: uncharacterized protein [K12198]
PpBr36_01280: hypothetical protein [K19476]
PpBr36_08313: hypothetical protein [K12200]
PpBr36_07236: hypothetical protein [K17917]
PpBr36_01814: hypothetical protein [K04513]
PpBr36_04018: hypothetical protein [K12481]
PpBr36_05685: uncharacterized protein [K17919]
PpBr36_02964: hypothetical protein [K07901]
PpBr36_08061: hypothetical protein [K07904]
PpBr36_01272: hypothetical protein [K10396; EC 5.6.1.3]
PpBr36_08704: hypothetical protein [K04393]
PpBr36_03324: hypothetical protein [K12486]
PpBr36_01116: hypothetical protein [K12488]
PpBr36_01260: hypothetical protein [K12492]
PpBr36_00986: hypothetical protein [K12493]
PpBr36_04058: hypothetical protein [K18442]
PpBr36_01716: hypothetical protein [K18443]
PpBr36_00226: hypothetical protein [K07937]
